phytochromobilin biosynthesis

Organism: Fragaria vesca subsp. Vesca
Source: Fvesca_vescaCyc enzyme list, placed on PMN pathways by enzyme name (computationally predicted pathway/genome database)

Identifier: PWY-7170
Pathway class: Cofactor, Carrier, and Vitamin Biosynthesis
Linked pathways: protoheme -> heme b biosynthesis I (aerobic)
Evidence in the reference record: experimental
References: PMID 16428602

Summary (from the reference record of this pathway):
Phytochromes are photoreceptors that respond to red and far-red light in photosynthetic organisms. Phytochromes are dimeric proteins with each monomer covalently attached with a bilin chromophore [PMID 16387836, 20534495]. The plant bilin chromophore (3E)-phytochromobilin is synthesized from heme in the chloroplast. The assembly of phytochrome occurs in the cytoplasm. The committed step in phytochromobilin biosynthesis is catalyzed by heme oxygenase (HO). Although HOs with other regiospecificities were known from bacteria and insects, the Arabidopsis HOs were shown to only produce biliverdin (BV) IXalpha isomer from heme [PMID 19860740]. BV is subsequently reduced in plants to (3Z)- and (3E)-phytochromobilin [PMID 7744741]. It's not clear whether the isomerization of (3Z) to (3E)-phytochromobilin is enzyme catalyzed or spontaneous. Different BV reductases with unique double bond specificities found in different organisms divert BV to distinct end products, such as bilirubin in mammals, phycocyanobilin and phycoerythrobilin in cyanobacteria and red algae, and phytochromobilin in plants and green algae [PMID 11283349].

Reactions in order:
1. protoheme + 3 dioxygen + 6 reduced ferredoxin [iron-sulfur] cluster + 8 H+ => biliverdin-IX-α + Fe2+ + carbon monoxide + 6 oxidized ferredoxin [iron-sulfur] cluster + 3 H2O (EC 1.14.15.20; RXN-17523)
   enzyme: heme oxygenase, encoded by FvH4_2g34841, FvH4_1g03240
2. biliverdin-IX-α + 2 reduced ferredoxin [iron-sulfur] cluster + 2 H+ => (3Z)-phytochromobilin + 2 oxidized ferredoxin [iron-sulfur] cluster (EC 1.3.7.4; 1.3.7.4-RXN)
   enzyme: phytochromobilin:ferredoxin oxidoreductase, encoded by FvH4_3g28130
3. (3Z)-phytochromobilin => (3E)-phytochromobilin (EC 5.2.1; RXN-13968)
   no enzyme is linked to this step in the database

Genes (3): FvH4_2g34841, FvH4_1g03240, FvH4_3g28130
